Pathway: Arginine biosynthesis - Ehrlichia muris
KEGG pathway emr00220
Organism: Ehrlichia muris (Prokaryotes > Bacteria > Alphaproteobacteria > Ehrlichia)
Derived from the reference map by orthology, which does not show that the pathway is active here.
Class: Metabolism > Amino acid metabolism

[Ornithine biosynthesis, glutamate => ornithine (module M00028, complete in this genome)]
1) L-Glutamate => N-Acetyl-L-glutamate. Acetyl-CoA + L-Glutamate <=> CoA + N-Acetyl-L-glutamate (R00259, EC 2.3.1.1). Catalysed by glutamate N-acetyltransferase / amino-acid N-acetyltransferase: EMUR_01955, EMUR_02005.
2) N-Acetyl-L-glutamate => N-Acetyl-L-glutamate 5-phosphate. ATP + N-Acetyl-L-glutamate <=> ADP + N-Acetyl-L-glutamate 5-phosphate (R02649, EC 2.7.2.8). Catalysed by acetylglutamate kinase: EMUR_02350.
3) N-Acetyl-L-glutamate 5-phosphate => N-Acetyl-L-glutamate 5-semialdehyde. N-Acetyl-L-glutamate 5-semialdehyde + Orthophosphate + NADP+ <=> N-Acetyl-L-glutamate 5-phosphate + NADPH + H+ (R03443, EC 1.2.1.38). Catalysed by N-acetyl-gamma-glutamyl-phosphate reductase: EMUR_04165.
4) N-Acetyl-L-glutamate 5-semialdehyde => N-Acetylornithine. N-Acetylornithine + 2-Oxoglutarate <=> N-Acetyl-L-glutamate 5-semialdehyde + L-Glutamate (R02283, EC 2.6.1.11). Catalysed by acetylornithine/N-succinyldiaminopimelate aminotransferase: argD (EMUR_01070).
5) N-Acetylornithine <=> L-Ornithine. N-Acetylornithine + L-Glutamate <=> L-Ornithine + N-Acetyl-L-glutamate (R02282, EC 2.3.1.35). Catalysed by glutamate N-acetyltransferase / amino-acid N-acetyltransferase: EMUR_01955, EMUR_02005.

[Arginine biosynthesis, ornithine => arginine (module M00844, complete in this genome)]
1) Carbamoyl phosphate + L-Ornithine => L-Citrulline. Carbamoyl phosphate + L-Ornithine <=> Orthophosphate + L-Citrulline (R01398, EC 2.1.3.3). Catalysed by ornithine carbamoyltransferase: EMUR_00185.
2) L-Citrulline + L-Aspartate => N-(L-Arginino)succinate. ATP + L-Citrulline + L-Aspartate <=> AMP + Diphosphate + N-(L-Arginino)succinate (R01954, EC 6.3.4.5). Catalysed by argininosuccinate synthase: EMUR_01940.
3) N-(L-Arginino)succinate => L-Arginine + Fumarate. N-(L-Arginino)succinate <=> Fumarate + L-Arginine (R01086, EC 4.3.2.1). Catalysed by argininosuccinate lyase: EMUR_00885.

[Ornithine-ammonia cycle (module M00978, partly present)]
1) Ammonia => L-Glutamine. ATP + L-Glutamate + Ammonia <=> ADP + Orthophosphate + L-Glutamine (R00253, EC 6.3.1.2). Catalysed by glutamine synthetase: glnA (EMUR_00225), EMUR_00695.
2) L-Glutamine => Carbamoyl phosphate. 2 ATP + L-Glutamine + HCO3- + H2O <=> 2 ADP + Orthophosphate + L-Glutamate + Carbamoyl phosphate (R00575, EC 6.3.5.5). Catalysed by carbamoyl-phosphate synthase large subunit: EMUR_03335; carbamoyl-phosphate synthase small subunit: EMUR_02755.
3) Carbamoyl phosphate => L-Citrulline. Reaction R01398 (EMUR_00185), as in step 1 of module M00844.
4) L-Citrulline => N-(L-Arginino)succinate. Reaction R01954 (EMUR_01940), as in step 2 of module M00844.
5) N-(L-Arginino)succinate => L-Arginine. Reaction R01086 (EMUR_00885), as in step 3 of module M00844.
6) L-Arginine => CO2 + Ammonia. Reaction R13308. No gene is listed for this step.

[Further reactions]
- L-Glutamate <=> Ammonia. L-Glutamate + NAD+ + H2O <=> 2-Oxoglutarate + Ammonia + NADH + H+ (R00243, EC 1.4.1.2). Catalysed by glutamate dehydrogenase: EMUR_01570.
- L-Glutamine => Ammonia. L-Glutamine + H2O <=> L-Glutamate + Ammonia (R00256, EC 3.5.1.2, 6.3.5.5). Catalysed by carbamoyl-phosphate synthase large subunit: EMUR_03335; carbamoyl-phosphate synthase small subunit: EMUR_02755; phosphoribosylformylglycinamidine synthase subunit PurQ / glutaminase: EMUR_03405.
- 2-Oxoglutarate => L-Glutamate. L-Aspartate + 2-Oxoglutarate <=> Oxaloacetate + L-Glutamate (R00355, EC 2.6.1.1). Catalysed by aspartate aminotransferase: EMUR_01720.

[Compounds on the reference map, across all species]
CO2; Ammonia; L-Glutamate; 2-Oxoglutarate; L-Aspartate; L-Arginine; L-Glutamine; L-Ornithine; Urea; Fumarate; Carbamoyl phosphate; L-Citrulline; N-Acetylornithine; N-Acetyl-L-glutamate; Urea-1-carboxylate; N-Acetyl-L-glutamate 5-semialdehyde; N-(L-Arginino)succinate; N-Acetyl-L-glutamate 5-phosphate; N-Acetyl-L-citrulline; LysW-L-glutamate; LysW-L-glutamyl 5-phosphate; LysW-L-glutamate 5-semialdehyde; LysW-L-ornithine

[Modules complete in this genome]
- Ornithine biosynthesis, glutamate => ornithine (M00028)
- Arginine biosynthesis, ornithine => arginine (M00844)

[Related pathways]
- Citrate cycle (TCA cycle); Pyrimidine metabolism; Alanine, aspartate and glutamate metabolism; Arginine and proline metabolism; D-Amino acid metabolism; Nitrogen metabolism
